Bipolaris sorokiniana Step 82 post secure gene annotations (JorgeAEP/JorgeEspejel_MasterThesis): Other carbon fixation pathways
Organism: Bipolaris sorokiniana
23 reactions and 40 genes.

1. acetate:CoA ligase (AMP-forming) (R00235), EC 6.2.1.1
   ATP + CoA + Acetate <=> Diphosphate + AMP + Acetyl-CoA  (cytosol)
   Genes: COCSADRAFT_208038 or COCSADRAFT_315683 or COCSADRAFT_98455
   Note: Included by getKEGGModelForOrganism (using HMMs)

2. acetyl-CoA:acetyl-CoA C-acetyltransferase (R00238), EC 2.3.1.9, 2.3.1.16
   2 Acetyl-CoA <=> CoA + Acetoacetyl-CoA  (cytosol)
   Genes: COCSADRAFT_38201 or COCSADRAFT_32931 or COCSADRAFT_37728 or COCSADRAFT_39866 or COCSADRAFT_133237 or COCSADRAFT_120981
   Note: Included by getKEGGModelForOrganism (using HMMs)

3. (S)-3-hydroxybutanoyl-CoA:NAD+ oxidoreductase (R01975), EC 1.1.1.35
   NAD+ + (S)-3-Hydroxybutanoyl-CoA <=> NADH + H+ + Acetoacetyl-CoA  (cytosol)
   Genes: COCSADRAFT_149660 or COCSADRAFT_202813
   Note: Included by getKEGGModelForOrganism (using HMMs)

4. acetyl-CoA:oxaloacetate C-acetyltransferase [(pro-S)-carboxymethyl-forming, ADP-phosphorylating] (R00352), EC 2.3.3.8
   ATP + CoA + Citrate <=> ADP + Orthophosphate + Acetyl-CoA + Oxaloacetate  (cytosol)
   Genes: COCSADRAFT_148232
   Note: Included by getKEGGModelForOrganism (using HMMs)

5. acetyl-CoA:carbon-dioxide ligase (ADP-forming) (R00742), EC 6.4.1.2
   ATP + Acetyl-CoA + HCO3- <=> ADP + Orthophosphate + Malonyl-CoA  (cytosol)
   Genes: COCSADRAFT_91374 or COCSADRAFT_144039 or COCSADRAFT_38783 or COCSADRAFT_302247
   Note: Included by getKEGGModelForOrganism (using HMMs)

6. (S)-malate:NAD+ oxidoreductase (R00342), EC 1.1.1.37, 1.1.1.299
   NAD+ + (S)-Malate <=> NADH + Oxaloacetate + H+  (cytosol)
   Genes: COCSADRAFT_38228 or COCSADRAFT_34301
   Note: Included by getKEGGModelForOrganism (using HMMs)

7. pyruvate:carbon-dioxide ligase (ADP-forming) (R00344), EC 6.4.1.1
   ATP + Pyruvate + HCO3- <=> ADP + Orthophosphate + Oxaloacetate  (cytosol)
   Genes: COCSADRAFT_38783
   Note: Included by getKEGGModelForOrganism (using HMMs)

8. isocitrate:NADP+ oxidoreductase (decarboxylating) (R00267), EC 1.1.1.42
   NADP+ + Isocitrate <=> NADPH + CO2 + 2-Oxoglutarate + H+  (cytosol)
   Genes: COCSADRAFT_132669
   Note: Included by getKEGGModelForOrganism (using HMMs)

9. ATP:acetate phosphotransferase (R00315), EC 2.7.2.1, 2.7.2.15
   ATP + Acetate <=> ADP + Acetyl phosphate  (cytosol)
   Genes: COCSADRAFT_37544
   Note: Included by getKEGGModelForOrganism (using HMMs)

10. succinate:CoA ligase (ADP-forming) (R00405), EC 6.2.1.5
   ATP + CoA + Succinate <=> ADP + Orthophosphate + Succinyl-CoA  (cytosol)
   Genes: COCSADRAFT_34282
   Note: Included by getKEGGModelForOrganism (using HMMs)

11. formate:tetrahydrofolate ligase (ADP-forming) (R00943), EC 6.3.4.3
   ATP + Formate + Tetrahydrofolate <=> ADP + Orthophosphate + 10-Formyltetrahydrofolate  (cytosol)
   Genes: COCSADRAFT_22292
   Note: Included by getKEGGModelForOrganism (using HMMs)

12. 5,10-methenyltetrahydrofolate 5-hydrolase (decyclizing) (R01655), EC 3.5.4.9
   H2O + 5,10-Methenyltetrahydrofolate <=> 10-Formyltetrahydrofolate  (cytosol)
   Genes: COCSADRAFT_22292
   Note: Included by getKEGGModelForOrganism (using HMMs)

13. (S)-malate hydro-lyase (fumarate-forming) (R01082), EC 4.2.1.2
   (S)-Malate <=> H2O + Fumarate  (cytosol)
   Genes: COCSADRAFT_142465
   Note: Included by getKEGGModelForOrganism (using HMMs)

14. succinate:quinone oxidoreductase (R02164), EC 1.3.5.1
   Succinate + Quinone <=> Fumarate + Hydroquinone (C15603)  (cytosol)
   Genes: COCSADRAFT_120336 or COCSADRAFT_166012 or COCSADRAFT_122288 or COCSADRAFT_34123 or COCSADRAFT_340668 or COCSADRAFT_203527
   Note: Included by getKEGGModelForOrganism (using HMMs)

15. citrate hydro-lyase (cis-aconitate-forming) (R01325), EC 4.2.1.3
   Citrate <=> H2O + cis-Aconitate  (cytosol)
   Genes: COCSADRAFT_135242
   Note: Included by getKEGGModelForOrganism (using HMMs)

16. isocitrate hydro-lyase (cis-aconitate-forming) (R01900), EC 4.2.1.3
   Isocitrate <=> H2O + cis-Aconitate  (cytosol)
   Genes: COCSADRAFT_135242
   Note: Included by getKEGGModelForOrganism (using HMMs)

17. propanoyl-CoA:carbon-dioxide ligase (ADP-forming) (R01859), EC 6.4.1.3
   ATP + Propanoyl-CoA + HCO3- <=> ADP + Orthophosphate + (S)-Methylmalonyl-CoA  (cytosol)
   Genes: COCSADRAFT_91374 or COCSADRAFT_144039 or COCSADRAFT_38783 or XP_007703726.1 or COCSADRAFT_117666
   Note: Included by getKEGGModelForOrganism (using HMMs)

18. (S)-3-hydroxybutanoyl-CoA hydro-lyase (R03026), EC 4.2.1.17, 4.2.1.150
   (S)-3-Hydroxybutanoyl-CoA <=> H2O + Crotonoyl-CoA  (cytosol)
   Genes: COCSADRAFT_149660 or COCSADRAFT_149743 or COCSADRAFT_124853
   Note: Included by getKEGGModelForOrganism (using HMMs)

19. 3-hydroxypropionyl-CoA hydro-lyase (R03045), EC 4.2.1.17, 4.2.1.116, 4.2.1.-
   3-Hydroxypropionyl-CoA <=> H2O + Propenoyl-CoA  (cytosol)
   Genes: COCSADRAFT_180729 or COCSADRAFT_149660 or COCSADRAFT_149743 or COCSADRAFT_124853
   Note: Included by getKEGGModelForOrganism (using HMMs)

20. 5-methyltetrahydrofolate:NAD+ oxidoreductase (R07168), EC 1.5.1.20, 1.5.1.54
   NAD+ + 5-Methyltetrahydrofolate <=> NADH + H+ + 5,10-Methylenetetrahydrofolate  (cytosol)
   Genes: COCSADRAFT_140784
   Note: Included by getKEGGModelForOrganism (using HMMs)

21. 5,10-methylenetetrahydrofolate:NADP+ oxidoreductase (R01220), EC 1.5.1.5
   NADP+ + 5,10-Methylenetetrahydrofolate <=> NADPH + 5,10-Methenyltetrahydrofolate + H+  (cytosol)
   Genes: COCSADRAFT_22292
   Note: Included by getKEGGModelForOrganism (using HMMs)

22. 4-hydroxybutanoate:NADP+ oxidoreductase (R09281), EC 1.1.1.-
   NADP+ + 4-Hydroxybutanoic acid <=> NADPH + H+ + Succinate semialdehyde  (cytosol)
   Genes: COCSADRAFT_114914 or COCSADRAFT_202097 or COCSADRAFT_37995
   Note: Included by getKEGGModelForOrganism (using HMMs)

23. 3-hydroxypropionate:NADP+ oxidoreductase (R09289), EC 1.1.1.298, 1.1.1.-
   NADP+ + 3-Hydroxypropanoate <=> NADPH + H+ + 3-Oxopropanoate  (cytosol)
   Genes: COCSADRAFT_155785
   Note: Included by getKEGGModelForOrganism (using HMMs)

Genes: COCSADRAFT_208038, COCSADRAFT_315683, COCSADRAFT_98455, COCSADRAFT_38201, COCSADRAFT_32931, COCSADRAFT_37728, COCSADRAFT_39866, COCSADRAFT_133237, COCSADRAFT_120981, COCSADRAFT_132669, COCSADRAFT_37544, COCSADRAFT_38228, COCSADRAFT_34301, COCSADRAFT_38783, COCSADRAFT_148232, COCSADRAFT_34282, COCSADRAFT_91374, COCSADRAFT_144039, COCSADRAFT_302247, COCSADRAFT_22292, COCSADRAFT_142465, COCSADRAFT_135242, XP_007703726.1, COCSADRAFT_117666, COCSADRAFT_149660, COCSADRAFT_202813, COCSADRAFT_120336, COCSADRAFT_166012, COCSADRAFT_122288, COCSADRAFT_34123, COCSADRAFT_340668, COCSADRAFT_203527, COCSADRAFT_149743, COCSADRAFT_124853, COCSADRAFT_180729, COCSADRAFT_140784, COCSADRAFT_114914, COCSADRAFT_202097, COCSADRAFT_37995, COCSADRAFT_155785